A KEGG organism pathway
Organism: Mangrovibacter phragmitis (Prokaryotes > Bacteria > Enterobacteria > Mangrovibacter)
Projected from a reference pathway through KEGG orthologs, so not all of it need apply to this organism.

## Genes
fadD (MPHASIOC01_001482): (GenBank) long-chain-fatty-acid--CoA ligase FadD [K01897; EC 6.2.1.3]
nudC (MPHASIOC01_005170): (GenBank) NAD(+) diphosphatase [K03426; EC 3.6.1.22]
icd (MPHASIOC01_000901): (GenBank) NADP-dependent isocitrate dehydrogenase [K00031; EC 1.1.1.42]
sodA (MPHASIOC01_000215): (GenBank) superoxide dismutase [Mn] [K04564; EC 1.15.1.1]
sodB (MPHASIOC01_001085): (GenBank) superoxide dismutase [Fe] [K04564; EC 1.15.1.1]
MPHASIOC01_004992

This pathway is Peroxisome - Mangrovibacter phragmitis.
KEGG pathway mphg04146
Class: Cellular Processes > Transport and catabolism
